Arginine and proline metabolism - Cutibacterium avidum
KEGG pathway pra00330
Organism: Cutibacterium avidum (Prokaryotes > Bacteria > Actinomycetota > Cutibacterium)
Genes are placed on KEGG's reference pathway by orthology. The organism may not use every step.
Class: Metabolism > Amino acid metabolism

## Proline biosynthesis, glutamate => proline (module M00015, complete in this genome)
Step 1: L-Glutamate => L-Glutamyl 5-phosphate. ATP + L-Glutamate <=> ADP + L-Glutamyl 5-phosphate (R00239, EC 2.7.2.11). Catalysed by glutamate 5-kinase: PALO_06730.
Step 2: L-Glutamyl 5-phosphate => L-Glutamate 5-semialdehyde. L-Glutamate 5-semialdehyde + Orthophosphate + NADP+ <=> L-Glutamyl 5-phosphate + NADPH + H+ (R03313, EC 1.2.1.41). Catalysed by glutamate-5-semialdehyde dehydrogenase: PALO_06725.
Step 3: L-Glutamate 5-semialdehyde <=> (S)-1-Pyrroline-5-carboxylate. L-Glutamate 5-semialdehyde <=> (S)-1-Pyrroline-5-carboxylate + H2O (R03314). Non-enzymatic.
Step 4: (S)-1-Pyrroline-5-carboxylate <=> L-Proline. L-Proline + NADP+ <=> (S)-1-Pyrroline-5-carboxylate + NADPH + H+ (R01251, EC 1.5.1.2). Catalysed by pyrroline-5-carboxylate reductase: PALO_08970.

## Proline metabolism (module M00972, partly present)
Step 1: L-Ornithine <=> L-Glutamate 5-semialdehyde. Reaction R00667. No gene is listed for this step.
Step 2: L-Glutamate 5-semialdehyde <=> (S)-1-Pyrroline-5-carboxylate. L-Glutamate 5-semialdehyde <=> (S)-1-Pyrroline-5-carboxylate + H2O (R03314). Non-enzymatic.
Step 3: (S)-1-Pyrroline-5-carboxylate <=> L-Proline. L-Proline + NAD+ <=> (S)-1-Pyrroline-5-carboxylate + NADH + H+ (R01248, EC 1.5.1.2). Catalysed by pyrroline-5-carboxylate reductase: PALO_08970. Alternatively: Reaction R01251 (PALO_08970), as in step 4 of module M00015.
Step 4: L-Proline => (S)-1-Pyrroline-5-carboxylate. L-Proline + Quinone <=> (S)-1-Pyrroline-5-carboxylate + Hydroquinone (R01253, EC 1.5.5.2). Catalysed by proline dehydrogenase: PALO_08985.

## Further reactions
* N-Acetylputrescine => N4-Acetylaminobutanal. N-Acetylputrescine + H2O + Oxygen <=> N4-Acetylaminobutanal + Ammonia + Hydrogen peroxide (R04025, EC 1.4.3.4). Catalysed by monoamine oxidase: PALO_09275.
* L-1-Pyrroline-3-hydroxy-5-carboxylate => Hydroxyproline. Hydroxyproline + NAD+ <=> L-1-Pyrroline-3-hydroxy-5-carboxylate + NADH + H+ (R03291, EC 1.5.1.2). Catalysed by pyrroline-5-carboxylate reductase: PALO_08970.
* L-1-Pyrroline-3-hydroxy-5-carboxylate => Hydroxyproline. Hydroxyproline + NADP+ <=> L-1-Pyrroline-3-hydroxy-5-carboxylate + NADPH + H+ (R03293, EC 1.5.1.2). Catalysed by pyrroline-5-carboxylate reductase: PALO_08970.
* Peptide => L-Proline. Peptide + H2O <=> L-Proline + Peptide (R00135, EC 3.4.11.5). Catalysed by proline iminopeptidase: PALO_06400.

## Compounds on the reference map, across all species
Peptide; S-Adenosyl-L-methionine; Pyruvate; L-Glutamate; Glyoxylate; L-Arginine; L-Ornithine; Urea; Putrescine; L-Proline; Agmatine; Sarcosine; p-Coumaroyl-CoA; Creatine; Spermidine; 4-Aminobutanoate; Feruloyl-CoA; 5-Aminopentanoate; N-Carbamoylputrescine; L-Aspartate 4-semialdehyde; Nitric oxide; 4-Aminobutyraldehyde; Guanidinoacetate; Spermine; D-Proline; Creatinine; Homocarnosine; 1,3-Diaminopropane; 4-Guanidinobutanoate; N-Carbamoylsarcosine; 5-Amino-2-oxopentanoic acid; S-Adenosylmethioninamine; Hydroxyproline; L-Glutamate 5-semialdehyde; N-Acetyl-L-glutamate 5-semialdehyde; Nopaline; Phosphocreatine; N-Methylhydantoin; 4-Guanidinobutanal; N-Acetylputrescine; 4-Acetamidobutanoate; 4-Guanidinobutanamide; Phosphoguanidinoacetate; L-Glutamyl 5-phosphate; N2-Succinyl-L-arginine; Norspermidine; N2-Succinyl-L-ornithine; 1-Pyrroline-2-carboxylate; 5-Guanidino-2-oxopentanoate; (S)-1-Pyrroline-5-carboxylate; Octopine; L-1-Pyrroline-3-hydroxy-5-carboxylate; trans-3-Hydroxy-L-proline; N-Succinyl-L-glutamate; N-Succinyl-L-glutamate 5-semialdehyde; N(omega)-Hydroxyarginine; N4-Acetylaminobutanal; L-4-Hydroxyglutamate semialdehyde; L-Arginine phosphate; (4R)-4-Hydroxy-2-oxoglutarate; L-erythro-4-Hydroxyglutamate; Feruloylputrescine; gamma-L-Glutamylputrescine; gamma-Glutamyl-gamma-aminobutyraldehyde; 4-(L-gamma-Glutamylamino)butanoate; Carboxyspermidine; Carboxynorspermidine; p-Coumaroylputrescine; cis-3-Hydroxy-L-proline; N1-(3-Aminopropyl)agmatine; N1-[(S)-3-amino-3-carboxypropyl]agmatine

## Modules complete in this genome
* Proline biosynthesis, glutamate => proline (M00015)

## Related pathways
* Citrate cycle (TCA cycle); Arginine biosynthesis; Alanine, aspartate and glutamate metabolism; Glycine, serine and threonine metabolism; Cysteine and methionine metabolism; Lysine degradation; D-Amino acid metabolism; Glutathione metabolism; Glyoxylate and dicarboxylate metabolism; Butanoate metabolism; Pantothenate and CoA biosynthesis
